Regulon: Potri.007G023600 targets
Species: Populus trichocarpa
Database: PlantRegMap
Method: promoter motif matches that lie in conserved elements or pass the FunTFBS conservation filter

Targets with a functional binding site (FunTFBS) (58):
Potri.005G102500, Potri.010G090500, Potri.010G089700, Potri.008G046600, Potri.001G138400, Potri.003G175900, Potri.003G150600, Potri.016G024600, Potri.005G241400, Potri.002G106000, Potri.013G045200, Potri.018G026200, Potri.001G118000, Potri.006G237700, Potri.T054600, Potri.009G160100, Potri.001G027000, Potri.018G109100, Potri.004G095300, Potri.007G109200, Potri.001G404100, Potri.005G187700, Potri.001G124100, Potri.002G028500, Potri.006G040300,
Potri.001G028700, Potri.009G017100, Potri.013G055300, Potri.002G020000, Potri.008G174600, Potri.016G134900, Potri.017G063000, Potri.001G205800, Potri.015G026300, Potri.017G018200, Potri.007G017500, Potri.005G223200, Potri.006G143800, Potri.T077900, Potri.002G191600, Potri.001G092600, Potri.015G073400, Potri.015G099500, Potri.002G029900, Potri.019G130400, Potri.006G026600, Potri.008G130700, Potri.002G098600, Potri.014G178100, Potri.010G003200,
Potri.006G114600, Potri.001G109400, Potri.014G025300, Potri.010G111500, Potri.001G367500, Potri.001G210000, Potri.015G117200, Potri.006G106800

Targets with a motif in a conserved element (143):
Potri.009G005900, Potri.008G040600, Potri.002G170300, Potri.002G116600, Potri.006G188700, Potri.003G095400, Potri.002G101900, Potri.T087500, Potri.007G089000, Potri.010G248300, Potri.007G120100, Potri.008G190500, Potri.008G059200, Potri.014G054600, Potri.008G140400, Potri.003G117500, Potri.010G128800, Potri.006G147300, Potri.003G046100, Potri.003G194700, Potri.004G078200, Potri.002G073700, Potri.019G038700, Potri.001G143900, Potri.010G044100,
Potri.007G137000, Potri.012G057100, Potri.001G152800, Potri.013G124400, Potri.003G195200, Potri.T165200, Potri.018G032600, Potri.018G112800, Potri.001G122500, Potri.011G014300, Potri.006G213500, Potri.015G093600, Potri.006G059200, Potri.004G190100, Potri.001G217900, Potri.008G202100, Potri.002G039100, Potri.011G169000, Potri.001G348900, Potri.010G108200, Potri.001G029700, Potri.019G091900, Potri.008G143300, Potri.017G141000, Potri.002G257800,
Potri.005G201400, Potri.013G060700, Potri.001G257000, Potri.008G142900, Potri.003G200600, Potri.018G062900, Potri.001G374200, Potri.004G156000, Potri.015G077100, Potri.T098800, Potri.016G035700, Potri.008G174100, Potri.008G186100, Potri.012G095800, Potri.010G065700, Potri.010G211500, Potri.005G232300, Potri.018G065000, Potri.019G031900, Potri.008G092000, Potri.008G166700, Potri.015G143700, Potri.015G012800, Potri.006G092400, Potri.001G080000,
Potri.009G092900, Potri.T138300, Potri.018G099900, Potri.005G191900, Potri.001G097600, Potri.005G165700, Potri.003G082600, Potri.007G132800, Potri.014G185600, Potri.010G141000, Potri.010G132800, Potri.002G104100, Potri.002G081000, Potri.007G113100, Potri.006G277700, Potri.T068900, Potri.007G114800, Potri.013G000300, Potri.001G140500, Potri.016G017900, Potri.003G161300, Potri.001G152300, Potri.011G074100, Potri.010G113300, Potri.015G056700,
Potri.004G003700, Potri.002G088900, Potri.002G238800, Potri.009G123000, Potri.016G058100, Potri.003G122400, Potri.015G096500, Potri.014G145100, Potri.007G032000, Potri.003G062000, Potri.001G058000, Potri.005G216800, Potri.002G092700, Potri.012G081300, Potri.006G189200, Potri.011G105200, Potri.003G100100, Potri.010G144300, Potri.002G085900, Potri.009G141500, Potri.001G114500, Potri.006G142600, Potri.002G030500, Potri.002G140700, Potri.006G098700,
Potri.013G090000, Potri.007G079800, Potri.010G199600, Potri.004G034100, Potri.015G142700, Potri.004G190000, Potri.005G180200, Potri.005G178900, Potri.009G052600, Potri.005G175800, Potri.005G078700, Potri.009G117300, Potri.007G042300, Potri.002G167100, Potri.014G035000, Potri.008G117600, Potri.006G106300, Potri.017G026500
